Organism: Wenyingzhuangia marina. Proteins placed by automatic annotation (unreviewed entries).

Sub-pathway: 1-deoxy-D-xylulose 5-phosphate from D-glyceraldehyde 3-phosphate and pyruvate
Step 1 of 1: 1-deoxy-D-xylulose-5-phosphate synthase (EC 2.2.1.7). Genes: dxs (SAMN05444281_0332, A0A1M5SII0)
  D-glyceraldehyde 3-phosphate + pyruvate + H(+) = 1-deoxy-D-xylulose 5-phosphate + CO2 [RHEA:12605]

Pathway: 1-deoxy-D-xylulose 5-phosphate biosynthesis (metabolic intermediate biosynthesis) in Wenyingzhuangia marina.
